Organism: Zostera marina
Source: MapMan bin assignment (PLAZA 5.0)

Genes assigned to this bin (1):
- Zosma05g31660

MapMan bin: Chromatin organisation > nucleosome remodeling > SWR1 chromatin remodeling complex > SWR1/NuA4-complexes shared module > component YAF9
Identifier: 12.4.4.7.2
Parent bin: Chromatin organisation > nucleosome remodeling > SWR1 chromatin remodeling complex > SWR1/NuA4-complexes shared module
